Organism: Mesobacillus persicus. Proteins placed by automatic annotation (unreviewed entries).

Member: thymidylate synthase (EC 2.1.1.45). Genes: thyA (SAMN05192533_10631, A0A1H8BGI9)
  dUMP + (6R)-5,10-methylene-5,6,7,8-tetrahydrofolate = 7,8-dihydrofolate + dTMP [RHEA:12104]

Pathway: dTTP biosynthesis (pyrimidine metabolism) in Mesobacillus persicus.
